Cell wall organisation > hemicellulose > arabinogalactan > modification
Fragaria vesca, MapMan bin assignment (PLAZA 5.0)

Identifier: 21.2.5.2
Parent bin: Cell wall organisation > hemicellulose > arabinogalactan
Child terms with annotated genes: Cell wall organisation > hemicellulose > arabinogalactan > modification > beta-1,3-galactosidase (GH43) (1)

Cell wall organisation > hemicellulose > arabinogalactan > modification > beta-1,3-galactosidase (GH43) (1):
FvH4_1g17720
